trehalose biosynthesis I

Organism: Cucumis sativus
Source: CucumberCyc enzyme list, placed on PMN pathways by enzyme name (computationally predicted pathway/genome database)

Identifier: TRESYN-PWY
Synonyms: trehalose biosynthesis
Pathway class: Trehalose Biosynthesis
Linked pathways: α,α-trehalose -> trehalose degradation II (cytosolic)
Evidence in the reference record: experimental

Summary (from the reference record of this pathway):
General Information: α,α-trehalose is a disaccharide widespread among microorganisms and invertebrates [PMID 4377836], where it plays a role in stress protection, particularly with regard to desiccation, freezing, and heat stress [PMID 2256682, 9302019]. Until recently, it was thought that plants did not produce trehalose. However, using GC-MS and NMR analysis, trehalose was shown to be produced in Arabidopsis [PMID 11520870]. In fact, an Arabidopsis mutant with a T-DNA insertion disrupting AtTPS1 is embryo lethal, indicating that trehalose synthesis plays an essential role in plants [PMID 11851922]. The biosynthesis pathway is the same for all species and comprises two steps: the formation of α,α-trehalose 6-phosphate from glucose and glucose 6-phosphate by a trehalose-6-phosphate synthase (TPS) and the conversion of this compound into trehalose by a trehalose-phosphatase (TPP). In Arabidopsis, a large number of genes were shown to be structurally related to both TPSs and TPPs [PMID 11701378], however, only a handful have been shown so far to possess those activities [PMID 11520870].

Reactions in order:
1. UDP-α-D-glucose + D-glucopyranose 6-phosphate => α,α-trehalose 6-phosphate + UDP + H+ (EC 2.4.1.15; TREHALOSE6PSYN-RXN)
   enzyme: trehalose-6-phosphate synthase, encoded by Cucsa.047130, Cucsa.212680, Cucsa.057970, Cucsa.321970, Cucsa.285920, Cucsa.195700, Cucsa.197030
2. α,α-trehalose 6-phosphate + H2O => α,α-trehalose + phosphate (EC 3.1.3.12; TREHALOSEPHOSPHA-RXN)
   enzyme: trehalose-6-phosphate phosphatase, encoded by Cucsa.047130, Cucsa.320610, Cucsa.251650, Cucsa.154490, Cucsa.012980, Cucsa.029540, Cucsa.104500

Genes (13): Cucsa.047130, Cucsa.212680, Cucsa.057970, Cucsa.321970, Cucsa.285920, Cucsa.195700, Cucsa.197030, Cucsa.320610, Cucsa.251650, Cucsa.154490, Cucsa.012980, Cucsa.029540, Cucsa.104500
